Plin1
Organism: Rattus norvegicus (translated from human by orthology)
Evidence: text mining, prediction, high-throughput screens or automatic expansion of pathway diagrams; not curated as such by hand
Identifier: P43884
Protein name: Perilipin-1

Text-mined or predicted regulation:
- Phosphorylation at Ser81 by Rps6ka3 [KEA; PMID 17570479]; Ppp1cc [Reactome]; Ppp1cb [Reactome]; Ppp1ca [Reactome]; Cav1 [Reactome]; Prkacb [Reactome]
- Phosphorylation at Ser492 by Opa1 [REACH; PMID 29688805]
- Phosphorylation at Ser517 by Opa1 [REACH; PMID 29688805]